Thymidylate biosynthesis in Alloyangia pacifica YSBP01

Genome GCF_003111685.1 (Alphaproteobacteria); 4 of 7 orthologous groups present.

- Dcd, dCTP deaminase (COG0717; EC 3.5.4.13): CEW88_RS06610 (WP_108965256.1, 358 aa)
- Dut, dUTP pyrophosphatase (dUTPase) (COG0756; EC 3.6.1.23): CEW88_RS11810 (WP_108967792.1, 145 aa)
- ThyA, Thymidylate synthase (COG0207; EC 2.1.1.45): CEW88_RS15175 (WP_108968537.1, 276 aa)
- Tmk, Thymidylate kinase (COG0125; EC 2.7.4.9): CEW88_RS05125 (WP_108964988.1, 216 aa)
Not found in this genome: NrdD (COG1328), Dut2 (COG4508), ThyX (COG1351)
